Organism: Thermus oshimai JL-2. Proteins placed by automatic annotation (unreviewed entries).

Sub-pathway: cob(II)yrinate a,c-diamide from sirohydrochlorin (anaerobic route)
Step 6 of 10: cobalt-precorrin-5B (C(1))-methyltransferase (EC 2.1.1.195). Genes: cbiD (Theos_2316, K7R8D7)
  Co-precorrin-5B + S-adenosyl-L-methionine = Co-precorrin-6A + S-adenosyl-L-homocysteine [RHEA:26285]
Step 10 of 10: cobyrinate a,c-diamide synthase (glutamine-hydrolyzing) (EC 6.3.5.11). Genes: cbiA (Theos_2306, K7R1Z0)
  cob(II)yrinate + 2 L-glutamine + 2 ATP + 2 H2O = cob(II)yrinate a,c diamide + 2 L-glutamate + 2 ADP + 2 phosphate + 2 H(+) [RHEA:26289]

Sub-pathway: adenosylcobalamin from cob(II)yrinate a,c-diamide
Step 2 of 7: corrinoid adenosyltransferase (EC 2.5.1.17). Genes: Theos_2041 (K7R7P4)
  2 cob(II)alamin + reduced [electron-transfer flavoprotein] + 2 ATP = 2 adenosylcob(III)alamin + 2 triphosphate + oxidized [electron-transfer flavoprotein] + 3 H(+) [RHEA:28671]
  2 cob(II)yrinate a,c diamide + reduced [electron-transfer flavoprotein] + 2 ATP = 2 adenosylcob(III)yrinate a,c-diamide + 2 triphosphate + oxidized [electron-transfer flavoprotein] + 3 H(+) [RHEA:11528]
Step 7 of 7: adenosylcobinamide-GDP ribazoletransferase (EC 2.7.8.26). Genes: cobS (Theos_2311, K7R8D4)
  alpha-ribazole + adenosylcob(III)inamide-GDP = adenosylcob(III)alamin + GMP + H(+) [RHEA:16049]
  alpha-ribazole 5'-phosphate + adenosylcob(III)inamide-GDP = adenosylcob(III)alamin 5'-phosphate + GMP + H(+) [RHEA:23560]

Not placed at a step:
Other members. Genes: Theos_2318 (K7QWU0), Theos_2320 (K7QZ16), Theos_2317 (K7R1Z8), Theos_2321 (K7R8E0), cobD (Theos_2326, K7R8E4), cobQ (Theos_2331, K7R8E7)

Pathway: adenosylcobalamin biosynthesis (cofactor biosynthesis) in Thermus oshimai JL-2.
